IMP biosynthesis via de novo pathway in Rubellimicrobium mesophilum DSM 19309

Class: Purine metabolism. Proteins placed by automatic annotation (unreviewed entries).

Sub-pathway: IMP from 5-formamido-1-(5-phospho-D-ribosyl)imidazole-4-carboxamide
Step 1 of 1: IMP cyclohydrolase (EC 3.5.4.10); phosphoribosylaminoimidazolecarboxamide formyltransferase (EC 2.1.2.3). Genes: purH (Rumeso_04027, A0A017HIK2)
  IMP + H2O = 5-formamido-1-(5-phospho-D-ribosyl)imidazole-4-carboxamide [RHEA:18445]
  (6R)-10-formyltetrahydrofolate + 5-amino-1-(5-phospho-beta-D-ribosyl)imidazole-4-carboxamide = 5-formamido-1-(5-phospho-D-ribosyl)imidazole-4-carboxamide + (6S)-5,6,7,8-tetrahydrofolate [RHEA:22192]

Sub-pathway: N(1)-(5-phospho-D-ribosyl)glycinamide from 5-phospho-alpha-D-ribose 1-diphosphate
Step 1 of 2: amidophosphoribosyltransferase (EC 2.4.2.14). Genes: purF (Rumeso_00857, A0A017HTH5)
  5-phospho-beta-D-ribosylamine + L-glutamate + diphosphate = 5-phospho-alpha-D-ribose 1-diphosphate + L-glutamine + H2O [RHEA:14905]
Step 2 of 2: phosphoribosylamine--glycine ligase (EC 6.3.4.13). Genes: purD (Rumeso_00822, A0A017HTE5)
  5-phospho-beta-D-ribosylamine + glycine + ATP = N(1)-(5-phospho-beta-D-ribosyl)glycinamide + ADP + phosphate + H(+) [RHEA:17453]

Sub-pathway: N(2)-formyl-N(1)-(5-phospho-D-ribosyl)glycinamide from N(1)-(5-phospho-D-ribosyl)glycinamide (10-formyl THF route)
Step 1 of 1: phosphoribosylglycinamide formyltransferase 1 (EC 2.1.2.2). Genes: purN (Rumeso_01732, A0A017HSP1)
  N(1)-(5-phospho-beta-D-ribosyl)glycinamide + (6R)-10-formyltetrahydrofolate = N(2)-formyl-N(1)-(5-phospho-beta-D-ribosyl)glycinamide + (6S)-5,6,7,8-tetrahydrofolate + H(+) [RHEA:15053]

Sub-pathway: 5-amino-1-(5-phospho-D-ribosyl)imidazole from N(2)-formyl-N(1)-(5-phospho-D-ribosyl)glycinamide
Step 1 of 2: phosphoribosylformylglycinamidine synthase (EC 6.3.5.3). Genes: purL (Rumeso_02173, A0A017HR61), purS (Rumeso_01722, A0A017HSN1)
  N(2)-formyl-N(1)-(5-phospho-beta-D-ribosyl)glycinamide + L-glutamine + ATP + H2O = 2-formamido-N(1)-(5-O-phospho-beta-D-ribosyl)acetamidine + L-glutamate + ADP + phosphate + H(+) [RHEA:17129]
Step 1 of 2: phosphoribosylformylglycinamidine synthase (EC 6.3.5.3); glutaminase (EC 3.5.1.2). Genes: purQ (Rumeso_01721, A0A017HRG9)
  N(2)-formyl-N(1)-(5-phospho-beta-D-ribosyl)glycinamide + L-glutamine + ATP + H2O = 2-formamido-N(1)-(5-O-phospho-beta-D-ribosyl)acetamidine + L-glutamate + ADP + phosphate + H(+) [RHEA:17129]
  L-glutamine + H2O = L-glutamate + NH4(+) [RHEA:15889]
Step 2 of 2: phosphoribosylformylglycinamidine cyclo-ligase (EC 6.3.3.1). Genes: purM (Rumeso_01733, A0A017HR19)
  2-formamido-N(1)-(5-O-phospho-beta-D-ribosyl)acetamidine + ATP = 5-amino-1-(5-phospho-beta-D-ribosyl)imidazole + ADP + phosphate + H(+) [RHEA:23032]

Sub-pathway: 5-amino-1-(5-phospho-D-ribosyl)imidazole-4-carboxylate from 5-amino-1-(5-phospho-D-ribosyl)imidazole (N5-CAIR route)
Step 1 of 2: 5-(carboxyamino)imidazole ribonucleotide synthase (EC 6.3.4.18); phosphoribosylaminoimidazole carboxylase (EC 4.1.1.21); 5-(carboxyamino)imidazole ribonucleotide mutase (EC 5.4.99.18). Genes: purK (Rumeso_00753, A0A017HSY8)
  5-amino-1-(5-phospho-beta-D-ribosyl)imidazole + hydrogencarbonate + ATP = 5-carboxyamino-1-(5-phospho-D-ribosyl)imidazole + ADP + phosphate + 2 H(+) [RHEA:19317]
  5-amino-1-(5-phospho-D-ribosyl)imidazole-4-carboxylate + H(+) = 5-amino-1-(5-phospho-beta-D-ribosyl)imidazole + CO2 [RHEA:10792]
  5-carboxyamino-1-(5-phospho-D-ribosyl)imidazole + H(+) = 5-amino-1-(5-phospho-D-ribosyl)imidazole-4-carboxylate [RHEA:13193]

Sub-pathway: 5-amino-1-(5-phospho-D-ribosyl)imidazole-4-carboxamide from 5-amino-1-(5-phospho-D-ribosyl)imidazole-4-carboxylate
Step 1 of 2: phosphoribosylaminoimidazolesuccinocarboxamide synthase (EC 6.3.2.6). Genes: purC (Rumeso_01723, A0A017HR08)
  5-amino-1-(5-phospho-D-ribosyl)imidazole-4-carboxylate + L-aspartate + ATP = (2S)-2-[5-amino-1-(5-phospho-beta-D-ribosyl)imidazole-4-carboxamido]succinate + ADP + phosphate + 2 H(+) [RHEA:22628]
